MapMan bin: Photosynthesis > photophosphorylation > photosystem II > PS-II complex > component PsbW
Species: Dioscorea dumetorum
Database: MapMan bin assignment (PLAZA 5.0)
Identifier: 1.1.1.2.11
Parent bin: Photosynthesis > photophosphorylation > photosystem II > PS-II complex

Genes assigned to this bin (3):
- DDU274G0047
- DDU423G0025
- DDU444G0038
